Organism: Planktosalinus lacus. Proteins placed by automatic annotation (unreviewed entries).

Member: tRNA (guanine(46)-N(7))-methyltransferase (EC 2.1.1.33). Genes: trmB (GCM10011312_12800, A0A8J2YA78)
  guanosine(46) in tRNA + S-adenosyl-L-methionine = N(7)-methylguanosine(46) in tRNA + S-adenosyl-L-homocysteine [RHEA:42708]

Pathway: N(7)-methylguanine-tRNA biosynthesis (trna modification) in Planktosalinus lacus.
